# Monobactam biosynthesis - Myxococcus sp. MxC21-1
KEGG pathway myx00261
Organism: Myxococcus sp. MxC21-1 (Prokaryotes > Bacteria > Myxococcota > Myxococcus)
Derived from the reference map by orthology, which does not show that the pathway is active here.
Class: Metabolism > Biosynthesis of other secondary metabolites

Monobactams are beta-lactam antibiotics containing a monocyclic beta-lactam nucleus, which is structurally different from penicillin and cephalosporin core structures with another fused ring. This diagram shows biosynthesis of nocardicin A, a naturally occurring monobactam, via the pentapeptide formed by condensation of L-4-hydroxyphenylglycine (L-pHPG), L-arginine and L-serine. Other naturally occurring monobactams are also shown but the biosynthetic pathway is not yet fully characterized. Sulfazecin and other 3-aminomonobactamic acid derivatives are derived from serine or threonine, and tabtoxinine-beta-lactam is a phytotoxin. Aztreonam, a synthetic monobactam originally isolated as SQ 26,180 from Chromobacterium violaceum, is the first clinically used monobactam.

Reactions:
* L-4-Hydroxyphenylglycine + L-Arginine + L-Serine => Nocardicin G. 5 ATP + 3 L-4-Hydroxyphenylglycine + L-Arginine + L-Serine + H2O <=> 5 AMP + 5 Diphosphate + Nocardicin G + L-4-Hydroxyphenylglycyl-L-arginine (R10880). Catalysed by MbtH protein: QEG98_16700.
* L-Aspartate => 4-Phospho-L-aspartate. ATP + L-Aspartate <=> ADP + 4-Phospho-L-aspartate (R00480, EC 2.7.2.4). Catalysed by aspartate kinase: QEG98_18550, QEG98_26475.
* Sulfate => Adenylyl sulfate. ATP + Sulfate <=> Diphosphate + Adenylyl sulfate (R00529, EC 2.7.7.4). Catalysed by sulfate adenylyltransferase subunit 1: QEG98_12330; sulfate adenylyltransferase subunit 2: cysD (QEG98_12345).
* Pyruvate + L-Aspartate 4-semialdehyde => (2S,4S)-4-Hydroxy-2,3,4,5-tetrahydrodipicolinate. L-Aspartate 4-semialdehyde + Pyruvate <=> (2S,4S)-4-Hydroxy-2,3,4,5-tetrahydrodipicolinate + H2O (R10147, EC 4.3.3.7). Catalysed by 4-hydroxy-tetrahydrodipicolinate synthase: dapA (QEG98_32580).
* (S)-4-Hydroxymandelate => 4-Hydroxyphenylglyoxylate. (S)-4-Hydroxymandelate + Oxygen <=> 4-Hydroxyphenylglyoxylate + Hydrogen peroxide (R06633, EC 1.1.3.46). Catalysed by 4-hydroxymandelate oxidase: QEG98_21680.

Other genes on the map:
* QEG98_13560: aspartate-semialdehyde dehydrogenase [K00133; EC 1.2.1.11]
* asd (QEG98_16325): aspartate-semialdehyde dehydrogenase [K00133; EC 1.2.1.11]
